One subsystem of Flavobacterium_frigidarium_A3_bc50__testmultiplegenomes.RAST.fbamodel (TheMEMOLab/SalmonMicrobialGenomeAtlas_SMGA), a genome-scale metabolic model of Flavobacterium frigidarium: 14 reactions and 9 genes.
The model file names no subsystems; reactions are grouped by the subsystem or pathway that their identifiers have in BiGG, VMH, KEGG or MetaCyc, so a group may be only a fragment of its pathway.

1. ATP:pantothenate 4'-phosphotransferase, EC 2.7.1.33
   ATP + PAN → ADP + H+ + 4-phosphopantothenate  (cytosol_0)
   Genes: Flavobacterium_frigidarium_A3_bc50__testmultiplegenomes.RAST.CDS.556

2. 4 Phosphopantothenate L cysteine ligase, EC 6.3.2.5
   CTP + L-Cysteine + 4-phosphopantothenate → PPi + CMP + 2 H+ + (R)-4'-Phosphopantothenoyl-L-cysteine  (cytosol_0)
   Genes: Flavobacterium_frigidarium_A3_bc50__testmultiplegenomes.RAST.CDS.2318

3. N-[(R)-4'-Phosphopantothenoyl]-L-cysteine carboxy-lyase, EC 4.1.1.36
   H+ + (R)-4'-Phosphopantothenoyl-L-cysteine → CO2 + Phosphopantetheine  (cytosol_0)
   Genes: Flavobacterium_frigidarium_A3_bc50__testmultiplegenomes.RAST.CDS.2318

4. ATP:pantetheine-4'-phosphate adenylyltransferase, EC 2.7.7.3
   ATP + Phosphopantetheine → PPi + Dephospho-CoA  (cytosol_0)
   Genes: Flavobacterium_frigidarium_A3_bc50__testmultiplegenomes.RAST.CDS.1465

5. ATP:dephospho-CoA 3'-phosphotransferase, EC 2.7.1.24
   ATP + Dephospho-CoA → ADP + CoA + H+  (cytosol_0)
   Genes: Flavobacterium_frigidarium_A3_bc50__testmultiplegenomes.RAST.CDS.2309

6. 4 Phosphopantothenate L cysteine ligase, EC 6.3.2.5, 6.3.2.51
   ATP + L-Cysteine + 4-phosphopantothenate → PPi + AMP + 2 H+ + (R)-4'-Phosphopantothenoyl-L-cysteine  (cytosol_0)
   Genes: Flavobacterium_frigidarium_A3_bc50__testmultiplegenomes.RAST.CDS.2318

7. ATP:pantothenate 4'-phosphotransferase, EC 2.7.1.33
   ATP + N-Pantothenoylcysteine → ADP + H+ + (R)-4'-Phosphopantothenoyl-L-cysteine  (cytosol_0)
   Genes: Flavobacterium_frigidarium_A3_bc50__testmultiplegenomes.RAST.CDS.556

8. Pantoate NADP plus 2 oxidoreductase, EC 1.1.1.169
   NADP + Pantoate ⇌ NADPH + H+ + 2-Dehydropantoate  (cytosol_0)
   Genes: Flavobacterium_frigidarium_A3_bc50__testmultiplegenomes.RAST.CDS.1946

9. 5 10 Methylenetetrahydrofolate 3 methyl 2 oxobutanoate hydroxymethyltransferase, EC 2.1.2.11
   H2O + 3-Methyl-2-oxobutanoate + 5-10-Methylenetetrahydrofolate ⇌ Tetrahydrofolate + 2-Dehydropantoate  (cytosol_0)
   Genes: Flavobacterium_frigidarium_A3_bc50__testmultiplegenomes.RAST.CDS.1303

10. ATP:pantothenate 4'-phosphotransferase, EC 2.7.1.33, 2.7.1.34
   ATP + Pantetheine → ADP + H+ + Phosphopantetheine  (cytosol_0)
   Genes: Flavobacterium_frigidarium_A3_bc50__testmultiplegenomes.RAST.CDS.556

11. 2,3-Dihydroxy-3-methylbutanoate:NADP+ oxidoreductase (isomerizing), EC 1.1.1.86
   NADPH + H+ + ALCTT ⇌ NADP + 2,3-Dihydroxy-isovalerate  (cytosol_0)
   Genes: Flavobacterium_frigidarium_A3_bc50__testmultiplegenomes.RAST.CDS.1939

12. 2,3-Dihydroxy-3-methylbutanoate hydro-lyase, EC 4.2.1.9
   2,3-Dihydroxy-isovalerate → H2O + 3-Methyl-2-oxobutanoate  (cytosol_0)
   Genes: Flavobacterium_frigidarium_A3_bc50__testmultiplegenomes.RAST.CDS.1942

13. [Acyl-carrier-protein] 4'-pantetheine-phosphohydrolase, EC 3.1.4.14
   H2O + ACP → 2 H+ + Phosphopantetheine + apo-ACP  (cytosol_0)
   Genes: Flavobacterium_frigidarium_A3_bc50__testmultiplegenomes.RAST.CDS.1744

14. CoA:apo-[acyl-carrier-protein] pantetheinephosphotransferase, EC 2.7.8.-, 2.7.8.7
   CoA + apo-ACP → ACP + Adenosine 3-5-bisphosphate  (cytosol_0)
   Genes: unknown gene

Genes: Flavobacterium_frigidarium_A3_bc50__testmultiplegenomes.RAST.CDS.2318, Flavobacterium_frigidarium_A3_bc50__testmultiplegenomes.RAST.CDS.1942, Flavobacterium_frigidarium_A3_bc50__testmultiplegenomes.RAST.CDS.2309, Flavobacterium_frigidarium_A3_bc50__testmultiplegenomes.RAST.CDS.1465, Flavobacterium_frigidarium_A3_bc50__testmultiplegenomes.RAST.CDS.1744, Flavobacterium_frigidarium_A3_bc50__testmultiplegenomes.RAST.CDS.556, Flavobacterium_frigidarium_A3_bc50__testmultiplegenomes.RAST.CDS.1946, Flavobacterium_frigidarium_A3_bc50__testmultiplegenomes.RAST.CDS.1303, Flavobacterium_frigidarium_A3_bc50__testmultiplegenomes.RAST.CDS.1939

Subsystem: Pantothenate and CoA biosynthesis